One subsystem of Path2Models BMID000000140497, a genome-scale metabolic model of Krokinobacter sp. (strain 4H-3-7-5): 3 reactions and 3 genes.
The model assigns no subsystems; reactions are grouped by the KEGG pathway of their KEGG reaction, so a group may be only a fragment of its pathway. Arrows are two-way because the pipeline did not curate directions.

1. L-Valine:2-oxoglutarate aminotransferase, EC 2.6.1.42, 2.6.1.6
   3-methyl-2-oxobutanoate + L-glutamate <=> L-valine zwitterion + 2-oxoglutarate  (intracellular)
   Genes: Krodi_0298 or Krodi_0720 or MetaCyc_GHAF_732_MONOMER

2. L-Isoleucine:2-oxoglutarate aminotransferase, EC 2.6.1.42, 2.6.1.67
   2-oxoglutarate + L-isoleucine zwitterion <=> (S)-3-methyl-2-oxovalerate + L-glutamate  (intracellular)
   Genes: Krodi_0298 or Krodi_0720 or MetaCyc_GHAF_732_MONOMER

3. L-Leucine:2-oxoglutarate aminotransferase, EC 2.6.1.42, 2.6.1.6, 2.6.1.67
   4-methyl-2-oxopentanoate + L-glutamate <=> L-leucine zwitterion + 2-oxoglutarate  (intracellular)
   Genes: Krodi_0298 or Krodi_0720 or MetaCyc_GHAF_732_MONOMER

Subsystem: Glucosinolate biosynthesis